MapMan bin: Cell cycle organisation > cytokinesis > endoplasmic reticulum (ER) reorganisation > ER body formation factor (NAIP)
Species: Chlamydomonas reinhardtii
Database: MapMan bin assignment (PLAZA 5.0)
Identifier: 13.4.5.4
Parent bin: Cell cycle organisation > cytokinesis > endoplasmic reticulum (ER) reorganisation

Genes assigned to this bin (1):
- CHLRE_02g097300v5 (uncharacterized protein)
